Organism: Candidatus Riesia pediculicola USDA, genome GCF_000093065.1 (Gammaproteobacteria); 6 of 8 orthologous groups of one pathway present.

- UbiE, Ubiquinone/menaquinone biosynthesis C-methylase UbiE/MenG (COG2226): RIEPE_RS01310 (WP_013087535.1, 244 aa), RIEPE_RS02335 (WP_013087788.1, 238 aa), RIEPE_RS02440 (WP_013087474.1, 251 aa)
- BioF, 7-keto-8-aminopelargonate synthetase (COG0156; EC 2.3.1.47): RIEPE_RS02435 (WP_013087503.1, 396 aa)
  6-carboxyhexanoyl-[ACP] + L-alanine + H(+) = (8S)-8-amino-7-oxononanoate + holo-[ACP] + CO2
- BioA, Adenosylmethionine-8-amino-7-oxononanoate aminotransferase (COG0161; EC 2.6.1.62): RIEPE_RS02425 (WP_013087575.1, 434 aa)
  (8S)-8-amino-7-oxononanoate + S-adenosyl-L-methionine = S-adenosyl-4-methylsulfanyl-2-oxobutanoate + (7R,8S)-7,8-diammoniononanoate
- BioD, Dethiobiotin synthetase (COG0132; EC 6.3.3.3): RIEPE_RS02445 (WP_013087908.1, 224 aa)
  (7R,8S)-7,8-diammoniononanoate + CO2 + ATP = (4R,5S)-dethiobiotin + ADP + phosphate + 3 H(+)
- BioB, Biotin synthase (COG0502; EC 2.8.1.6): RIEPE_RS02430 (WP_013087632.1, 339 aa)
  (4R,5S)-dethiobiotin + (sulfur carrier)-SH + 2 reduced [2Fe-2S]-[ferredoxin] + 2 S-adenosyl-L-methionine = (sulfur carrier)-H + biotin + 2 5'-deoxyadenosine + 2 L-methionine + 2 oxidized [2Fe-2S]-[ferredoxin]
- BirA2, Biotin-protein ligase (COG0340; EC 6.3.4.15): RIEPE_RS01790 (WP_013087829.1, 218 aa)
  biotin + L-lysyl-[protein] + ATP = N(6)-biotinyl-L-lysyl-[protein] + AMP + diphosphate + H(+)
Not found in this genome: CypX (COG2124), BioW (COG1424)

Pathway or system: Biotin biosynthesis.
